Pathway: Sphingolipid metabolism - Catellatospora sp. IY07-71
KEGG pathway cati00600
Organism: Catellatospora sp. IY07-71 (Prokaryotes > Bacteria > Actinomycetota > Catellatospora)
Derived from the reference map by orthology, which does not show that the pathway is active here.
Class: Metabolism > Lipid metabolism

Reactions
- Sphingosine 1-phosphate => Ethanolamine phosphate. Sphingosine 1-phosphate <=> Ethanolamine phosphate + Hexadecenal (R06516, EC 4.1.2.27). Catalysed by sphinganine-1-phosphate aldolase: CS0771_02040.
- Sphinganine 1-phosphate => Ethanolamine phosphate. Sphinganine 1-phosphate <=> Ethanolamine phosphate + Hexadecanal (R02464, EC 4.1.2.27). Catalysed by sphinganine-1-phosphate aldolase: CS0771_02040.
- Digalactosylceramide => Galactosylceramide. Digalactosylceramide + H2O <=> Galactosylceramide + D-Galactose (R04019, EC 3.2.1.22). Catalysed by alpha-galactosidase: CS0771_42580, galA_1 (CS0771_59410), CS0771_63430, galA_2 (CS0771_66610).
- Glucosylceramide => N-Acylsphingosine. Glucosylceramide + H2O <=> D-Glucose + N-Acylsphingosine (R01498, EC 3.2.1.45). Catalysed by glucosylceramidase: srfJ_1 (CS0771_60180), srfJ_2 (CS0771_66900).
- Lactosylceramide => Glucosylceramide. Lactosylceramide + H2O <=> Glucosylceramide + D-Galactose (R03355, EC 3.2.1.23). Catalysed by beta-galactosidase: lacZ_2 (CS0771_54630), lacZ_1 (CS0771_31490).
- Gangliotriaosylceramide-II3 sulfate => Lactosylceramide sulfate. Gangliotriaosylceramide-II3 sulfate + H2O <=> Lactosylceramide sulfate + N-Acetyl-D-galactosamine (R12963, EC 3.2.1.52). Catalysed by hexosaminidase: CS0771_47280, CS0771_58260, CS0771_26470.
- Globoside => alpha-D-Galactosyl-(1->4)-beta-D-galactosyl-(1->4)-beta-D-glucosyl-(1<->1)-ceramide. alpha-D-Galactosyl-(1->4)-beta-D-galactosyl-(1->4)-beta-D-glucosyl-(1<->1)-ceramide + N-Acetyl-D-galactosamine <=> Globoside + H2O (R04184, EC 3.2.1.52). Catalysed by hexosaminidase: CS0771_47280, CS0771_58260, CS0771_26470.
- alpha-D-Galactosyl-(1->4)-beta-D-galactosyl-(1->4)-beta-D-glucosyl-(1<->1)-ceramide => Lactosylceramide. alpha-D-Galactosyl-(1->4)-beta-D-galactosyl-(1->4)-beta-D-glucosyl-(1<->1)-ceramide + H2O <=> D-Galactose + Lactosylceramide (R03618, EC 3.2.1.22). Catalysed by alpha-galactosidase: CS0771_42580, galA_1, CS0771_63430, galA_2.
- N-Acetyl-D-galactosaminyl-(N-acetylneuraminyl)-D-galactosyl-D-glucosylceramide => GM3. N-Acetyl-D-galactosaminyl-(N-acetylneuraminyl)-D-galactosyl-D-glucosylceramide + H2O <=> GM3 + N-Acetyl-D-galactosamine (R04586, EC 3.2.1.52). Catalysed by hexosaminidase: CS0771_47280, CS0771_58260, CS0771_26470.
- GA2 => Lactosylceramide. GA2 + H2O <=> Lactosylceramide + N-Acetyl-D-galactosamine (R03492, EC 3.2.1.52). Catalysed by hexosaminidase: CS0771_47280, CS0771_58260, CS0771_26470.
- D-Glucosylsphingosine => Sphingosine. D-Glucosylsphingosine + H2O <=> D-Glucose + Sphingosine (R13178, EC 3.2.1.45). Catalysed by glucosylceramidase: srfJ_1, srfJ_2.

Compounds on the reference map, across all species
L-Serine; Palmitoyl-CoA; N-Acylsphingosine; Sphingosine; Ethanolamine phosphate; Sphingomyelin; Sphinganine; Sphinganine 1-phosphate; Glucosylceramide; Lactosylceramide; Psychosine; Galactosylceramide; 3-Dehydrosphinganine; Ceramide 1-phosphate; D-Glucosylsphingosine; Globoside; Lactosylceramide sulfate; Sphingosyl-phosphocholine; GM3; alpha-D-Galactosyl-(1->4)-beta-D-galactosyl-(1->4)-beta-D-glucosyl-(1<->1)-ceramide; N-Acetyl-D-galactosaminyl-(N-acetylneuraminyl)-D-galactosyl-D-glucosylceramide; D-Galactosyl-N-acetyl-D-galactosaminyl-(N-acetylneuraminyl)-D-galactosyl-D-glucosylceramide; Ceramide 2-aminoethylphosphonate; Ceramide phosphoethanolamine; Sphingosine 1-phosphate; Sulfatide; Digalactosylceramide; Digalactosylceramide sulfate; GM4; GA2; GA1; Dihydroceramide; Phytosphingosine; Phytoceramide; Gangliotriaosylceramide-II3 sulfate

Related pathways
- Glycine, serine and threonine metabolism
